CMP-3-deoxy-D-manno-octulosonate biosynthesis in Rhodoplanes roseus

Class: Nucleotide-sugar biosynthesis. Proteins placed by automatic annotation (unreviewed entries).

Sub-pathway: CMP-3-deoxy-D-manno-octulosonate from 3-deoxy-D-manno-octulosonate and CTP
Step 1 of 1: 3-deoxy-manno-octulosonate cytidylyltransferase (EC 2.7.7.38). Genes: kdsB (CH341_27270, A0A327KJ02)
  3-deoxy-alpha-D-manno-oct-2-ulosonate + CTP = CMP-3-deoxy-beta-D-manno-octulosonate + diphosphate [RHEA:23448]
